DTTP biosynthesis in Colletotrichum tanaceti

Class: Pyrimidine metabolism. Proteins placed by automatic annotation (unreviewed entries).

Member: thymidylate synthase (EC 2.1.1.45). Genes: THYA (CTA1_12311, A0A4U6XI95)
  dUMP + (6R)-5,10-methylene-5,6,7,8-tetrahydrofolate = 7,8-dihydrofolate + dTMP [RHEA:12104]
